# Alanine, aspartate and glutamate metabolism - Pectobacterium cacticida
KEGG pathway pcac00250
Organism: Pectobacterium cacticida (Prokaryotes > Bacteria > Enterobacteria > Pectobacterium)
Genes are placed on KEGG's reference pathway by orthology. The organism may not use every step.
Class: Metabolism > Amino acid metabolism

[GABA (gamma-Aminobutyrate) shunt (module M00027, partly present)]
Step 1: L-Glutamate => 4-Aminobutanoate. Reaction R00261. No gene is listed for this step.
Step 2: 4-Aminobutanoate <=> Succinate semialdehyde. 4-Aminobutanoate + 2-Oxoglutarate <=> Succinate semialdehyde + L-Glutamate (R01648, EC 2.6.1.19). Catalysed by 4-aminobutyrate aminotransferase: OI450_08940.
Step 3: Succinate semialdehyde => Succinate. Succinate semialdehyde + NAD+ + H2O <=> Succinate + NADH + H+ (R00713, EC 1.2.1.16). Catalysed by succinate-semialdehyde dehydrogenase / glutarate-semialdehyde dehydrogenase: OI450_03720, OI450_08945, OI450_15110. Alternatively: Succinate semialdehyde + NADP+ + H2O <=> Succinate + NADPH + H+ (R00714, EC 1.2.1.16, 1.2.1.79). Catalysed by succinate-semialdehyde dehydrogenase / glutarate-semialdehyde dehydrogenase: OI450_03720, OI450_08945, OI450_15110.

[Further reactions]
* L-Glutamate <=> Ammonia + 2-Oxoglutarate. L-Glutamate + NADP+ + H2O <=> 2-Oxoglutarate + Ammonia + NADPH + H+ (R00248, EC 1.4.1.13, 1.4.1.4). Catalysed by glutamate dehydrogenase (NADP+): gdhA (OI450_18130); glutamate synthase (NADPH) large chain: gltB (OI450_01330); glutamate synthase (NADPH) small chain: OI450_01325.
* L-Glutamine + 2-Oxoglutarate => L-Glutamate. 2 L-Glutamate + NADP+ <=> L-Glutamine + 2-Oxoglutarate + NADPH + H+ (R00114, EC 1.4.1.13). Catalysed by glutamate synthase (NADPH) large chain: gltB; glutamate synthase (NADPH) small chain: OI450_01325.
* L-Glutamate => L-Glutamine. ATP + L-Glutamate + Ammonia <=> ADP + Orthophosphate + L-Glutamine (R00253, EC 6.3.1.2). Catalysed by glutamine synthetase: glnA (OI450_18220).
* L-Glutamine => Ammonia + L-Glutamate. L-Glutamine + H2O <=> L-Glutamate + Ammonia (R00256, EC 6.3.5.5). Catalysed by carbamoyl-phosphate synthase large subunit: carB (OI450_15235); carbamoyl-phosphate synthase small subunit: carA (OI450_15240).
* L-Glutamine => Carbamoyl phosphate. 2 ATP + L-Glutamine + HCO3- + H2O <=> 2 ADP + Orthophosphate + L-Glutamate + Carbamoyl phosphate (R00575, EC 6.3.5.5). Catalysed by carbamoyl-phosphate synthase large subunit: carB; carbamoyl-phosphate synthase small subunit: carA.
* 2-Oxoglutaramate => 2-Oxoglutarate. 2-Oxoglutaramate + H2O <=> 2-Oxoglutarate + Ammonia (R00269, EC 3.5.1.3). Catalysed by omega-amidase: OI450_00885.
* L-Glutamine => D-Glucosamine 6-phosphate. L-Glutamine + D-Fructose 6-phosphate <=> L-Glutamate + D-Glucosamine 6-phosphate (R00768, EC 2.6.1.16). Catalysed by glutamine---fructose-6-phosphate transaminase (isomerizing): glmS (OI450_18455).
* L-Glutamine => 5-Phosphoribosylamine. 5-Phosphoribosylamine + Diphosphate + L-Glutamate <=> L-Glutamine + 5-Phospho-alpha-D-ribose 1-diphosphate + H2O (R01072, EC 2.4.2.14). Catalysed by amidophosphoribosyltransferase: purF (OI450_11950).
* L-Alanine <=> Pyruvate. L-Alanine + 2-Oxoglutarate <=> Pyruvate + L-Glutamate (R00258, EC 2.6.1.2). Catalysed by alanine-synthesizing transaminase: OI450_11870.
* 2-Oxosuccinamate => Oxaloacetate. 2-Oxosuccinamate + H2O <=> Oxaloacetate + Ammonia (R00348, EC 3.5.1.3). Catalysed by omega-amidase: OI450_00885.
* L-Aspartate <=> Oxaloacetate. L-Aspartate + 2-Oxoglutarate <=> Oxaloacetate + L-Glutamate (R00355, EC 2.6.1.1). Catalysed by aspartate aminotransferase: OI450_17865, OI450_14075; aspartate aminotransferase: OI450_07795.
* L-Aspartate => Oxaloacetate. L-Aspartate + H2O + Oxygen <=> Oxaloacetate + Ammonia + Hydrogen peroxide (R00357, EC 1.4.3.16). Catalysed by L-aspartate oxidase: nadB (OI450_13290).
* L-Aspartate => L-Asparagine. ATP + L-Aspartate + Ammonia <=> AMP + Diphosphate + L-Asparagine (R00483, EC 6.3.1.1). Catalysed by aspartate--ammonia ligase: asnA (OI450_18375).
* L-Asparagine => L-Aspartate. L-Asparagine + H2O <=> L-Aspartate + Ammonia (R00485, EC 3.5.1.1). Catalysed by L-asparaginase / beta-aspartyl-peptidase: OI450_17170.
* L-Aspartate => Fumarate. L-Aspartate <=> Fumarate + Ammonia (R00490, EC 4.3.1.1). Catalysed by aspartate ammonia-lyase: aspA (OI450_03135).
* L-Aspartate <=> D-Aspartate (R00491, EC 5.1.1.13). Catalysed by aspartate racemase: OI450_11265, OI450_11355.
* L-Aspartate <=> L-Asparagine. ATP + L-Aspartate + L-Glutamine + H2O <=> AMP + Diphosphate + L-Asparagine + L-Glutamate (R00578, EC 6.3.5.4). Catalysed by asparagine synthase (glutamine-hydrolysing): asnB (OI450_12575).
* L-Aspartate => N6-(1,2-Dicarboxyethyl)-AMP. GTP + IMP + L-Aspartate <=> GDP + Orthophosphate + N6-(1,2-Dicarboxyethyl)-AMP (R01135, EC 6.3.4.4). Catalysed by adenylosuccinate synthase: OI450_15510.
* N6-(1,2-Dicarboxyethyl)-AMP => Fumarate. N6-(1,2-Dicarboxyethyl)-AMP <=> Fumarate + AMP (R01083, EC 4.3.2.2). Catalysed by adenylosuccinate lyase: purB (OI450_02045), purB (OI450_10255).
* L-Aspartate => N-Carbamoyl-L-aspartate. Carbamoyl phosphate + L-Aspartate <=> Orthophosphate + N-Carbamoyl-L-aspartate (R01397, EC 2.1.3.2). Catalysed by aspartate carbamoyltransferase catalytic subunit: pyrB (OI450_02595); aspartate carbamoyltransferase regulatory subunit: pyrI (OI450_02590).
* L-Aspartate => N-(L-Arginino)succinate. ATP + L-Citrulline + L-Aspartate <=> AMP + Diphosphate + N-(L-Arginino)succinate (R01954, EC 6.3.4.5). Catalysed by argininosuccinate synthase: argG (OI450_17805).
* N-(L-Arginino)succinate => Fumarate. N-(L-Arginino)succinate <=> Fumarate + L-Arginine (R01086, EC 4.3.2.1). Catalysed by argininosuccinate lyase: argH (OI450_02235).
